Organism: Formivibrio citricus. Proteins placed by automatic annotation (unreviewed entries).

Member: acyl phosphate:glycerol-3-phosphate acyltransferase (EC 2.3.1.275). Genes: plsY (SAMN05660284_02176, A0A1I5BJ43)
  an acyl phosphate + sn-glycerol 3-phosphate = a 1-acyl-sn-glycero-3-phosphate + phosphate [RHEA:34075]
Member: phosphate acyltransferase (EC 2.3.1.274). Genes: plsX (SAMN05660284_01710, A0A1I4ZU79)
  a fatty acyl-[ACP] + phosphate = an acyl phosphate + holo-[ACP] [RHEA:42292]

Pathway: phospholipid metabolism (lipid metabolism) in Formivibrio citricus.
